Lipoprotein biosynthesis (diacylglyceryl transfer) in Rhodovulum imhoffii

Class: Protein modification. Proteins placed by automatic annotation (unreviewed entries).

Member: phosphatidylglycerol--prolipoprotein diacylglyceryl transferase (EC 2.5.1.145). Genes: lgt (C8N32_106126, A0A2T5BT34)
  L-cysteinyl-[prolipoprotein] + a 1,2-diacyl-sn-glycero-3-phospho-(1'-sn-glycerol) = an S-1,2-diacyl-sn-glyceryl-L-cysteinyl-[prolipoprotein] + sn-glycerol 1-phosphate + H(+) [RHEA:56712]
